Organism: Physcomitrium patens
Source: MapMan bin assignment (PLAZA 5.0)

Genes assigned to this bin (3):
- Pp3c18_20260
- Pp3c18_20261
- LOC112272644 (DNA topoisomerase 2)

MapMan bin: Cell cycle organisation > DNA replication > preinitiation > DNA topoisomerase (TOP2)
Identifier: 13.2.1.6
Parent bin: Cell cycle organisation > DNA replication > preinitiation
